Organism: Croceivirga radicis. Proteins placed by automatic annotation (unreviewed entries).

Sub-pathway: protoheme from protoporphyrin-IX
Step 1 of 1: protoporphyrin ferrochelatase (EC 4.98.1.1); coproporphyrin ferrochelatase (EC 4.99.1.9). Genes: hemH (BUL40_00900, A0A1V6LVD9)
  heme b + 2 H(+) = protoporphyrin IX + Fe(2+) [RHEA:22584]
  Fe-coproporphyrin III + 2 H(+) = coproporphyrin III + Fe(2+) [RHEA:49572]

Pathway: protoheme biosynthesis (porphyrin-containing compound metabolism) in Croceivirga radicis.
